Organism: Setaria viridis
Source: MapMan bin assignment (PLAZA 5.0)

Protein kinase (1):
LOC117857532

Alpha-AURORA kinase activator (1):
LOC117851368

SNARE vesicle fusion complex (9):
- LOC117849495 (syntaxin-71)
- LOC117845132 (vesicle-associated membrane protein 721)
- LOC117848511 (vesicle-associated membrane protein 721)
- Sevir.2G191201
- LOC117839807 (putative vesicle-associated membrane protein 726)
- LOC117837848 (syntaxin-111)
- LOC117839386 (vesicle-associated membrane protein 721)
- LOC117862903 (syntaxin-111)
- LOC117845951 (vesicle-associated membrane protein 724)

Assembly protein (4):
LOC117863443, LOC117849776, LOC117840305, LOC117852450

Maturation factor (1):
- LOC117846074 (187-kDa microtubule-associated protein AIR9)

Phragmoplastin (6):
- LOC117837766 (phragmoplastin DRP1E)
- LOC117840734 (phragmoplastin DRP1C)
- LOC117844633 (phragmoplastin DRP1E)
- LOC117850336 (dynamin-related protein 5A)
- LOC117854512 (dynamin-related protein 5A)
- Sevir.3G155366

Phragmoplastin-interacting factor (2):
LOC117838914, LOC117848658

MapMan bin: Cell cycle organisation > cytokinesis > cell-plate formation
Identifier: 13.4.2
Parent bin: Cell cycle organisation > cytokinesis
Child terms with annotated genes: Cell cycle organisation > cytokinesis > cell-plate formation > protein kinase (alpha-AURORA/AUR) (1); Cell cycle organisation > cytokinesis > cell-plate formation > alpha-AURORA kinase activator (TPXL2/3) (1); Cell cycle organisation > cytokinesis > cell-plate formation > SNARE cell-plate vesicle fusion complex (9); Cell cycle organisation > cytokinesis > cell-plate formation > cell-plate-SNARE assembly protein (SEC11/KEULE) (4); Cell cycle organisation > cytokinesis > cell-plate formation > cell plate maturation factor (AIR9) (1); Cell cycle organisation > cytokinesis > cell-plate formation > phragmoplastin (DRP1) (6); Cell cycle organisation > cytokinesis > cell-plate formation > phragmoplastin-interacting factor (PHIP1) (2)
